D-Amino acid metabolism - Notothenia coriiceps (black rockcod)
KEGG pathway ncc00470
Organism: Notothenia coriiceps (black rockcod) (Eukaryotes > Animals > Fishes > other Teleostei)
Projected from a reference pathway through KEGG orthologs, so not all of it need apply to this organism.
Class: Metabolism > Metabolism of other amino acids

## Reactions
cis-4-Hydroxy-D-proline => 1-Pyrroline-4-hydroxy-2-carboxylate. cis-4-Hydroxy-D-proline + Oxygen <=> 1-Pyrroline-4-hydroxy-2-carboxylate + Hydrogen peroxide (R04221, EC 1.4.3.3). Catalysed by D-amino-acid oxidase: dao (104962061).
D-Ornithine => 5-Amino-2-oxopentanoic acid. D-Ornithine + H2O + Oxygen <=> 5-Amino-2-oxopentanoic acid + Ammonia + Hydrogen peroxide (R02457, EC 1.4.3.3). Catalysed by D-amino-acid oxidase: dao.
D-Arginine => 5-Guanidino-2-oxopentanoate. D-Arginine + H2O + Oxygen <=> 5-Guanidino-2-oxopentanoate + Ammonia + Hydrogen peroxide (R02923, EC 1.4.3.3). Catalysed by D-amino-acid oxidase: dao.
D-Aspartate => Oxaloacetate. D-Aspartate + H2O + Oxygen <=> Oxaloacetate + Ammonia + Hydrogen peroxide (R00359, EC 1.4.3.1). Catalysed by D-aspartate oxidase: 104963826.
D-Glutamine => D-Glutamate. D-Glutamine + H2O <=> D-Glutamate + Ammonia (R01579, EC 3.5.1.2). Catalysed by glutaminase: 104942574, 104949637, gls (104952007), gls2b (104964278).
D-Serine <=> Pyruvate. D-Serine <=> Pyruvate + Ammonia (R00221, EC 4.3.1.18). Catalysed by D-serine ammonia-lyase: 104953393.
D-Proline => 1-Pyrroline-2-carboxylate. D-Proline + Oxygen <=> 1-Pyrroline-2-carboxylate + Hydrogen peroxide (R02894, EC 1.4.3.3). Catalysed by D-amino-acid oxidase: dao.
